Organism: Marchantia polymorpha
Source: MapMan bin assignment (MapMan store resource 538)

Genes assigned to this bin (1):
- mapoly0090s0037

MapMan bin: RNA biosynthesis > DNA-dependent RNA polymerase complexes > RNA polymerase III complex > subunit NRPC4
Identifier: 15.1.3.4
Parent bin: RNA biosynthesis > DNA-dependent RNA polymerase complexes > RNA polymerase III complex
